Glyoxylate cycle in Streptomyces benahoarensis

Class: Carbohydrate metabolism. Proteins placed by automatic annotation (unreviewed entries).

Sub-pathway: (S)-malate from isocitrate
Step 2 of 2: malate synthase (EC 2.3.3.9). Genes: FNZ23_14355 (A0A553ZFL2)
  glyoxylate + acetyl-CoA + H2O = (S)-malate + CoA + H(+) [RHEA:18181]
